# ECM1
Organism: Bos taurus

Receptors in cell-cell communication lists:
1. ITGB4: listed by ConnectomeDB2025; inferred from the human pair; PMID 29059156